Protein homeostasis > ubiquitin-proteasome system > 26S proteasome > 19S regulatory particle > base subcomplex > regulatory component RPN2
Manihot esculenta, MapMan bin assignment (MapMan store resource 540)

Identifier: 19.2.5.2.1.8
Parent bin: Protein homeostasis > ubiquitin-proteasome system > 26S proteasome > 19S regulatory particle > base subcomplex

Genes assigned to this bin (2):
- LOC110600964 (26S proteasome non-ATPase regulatory subunit 1 homolog A)
- LOC110610700 (26S proteasome non-ATPase regulatory subunit 1 homolog A)
